# Teichoic acid biosynthesis - Odoribacter splanchnicus
KEGG pathway osp00552
Organism: Odoribacter splanchnicus (Prokaryotes > Bacteria > Bacteroidota > Odoribacter)
Projected from a reference pathway through KEGG orthologs, so not all of it need apply to this organism.
Class: Metabolism > Glycan biosynthesis and metabolism

Teichoic acids (TAs) are a class of cell surface glycopolymers found in the cell wall of Gram-positive bacteria. They are anionic polymers consisting of glycerol phosphate (GroP) or ribitol phosphate (RboP) repeat units linked by phosphodiester bonds. There are two types of teichoic acids: wall teichoic acid (WTA), which is attached to peptidoglycan by a disaccharide linkage unit, and lipoteichoic acid (LTA), which is attached to the plasma membrane by the Glc-DAG anchor. The repat units of both WTA and LTA may further be modified by glycosyl residues and/or D-alanine esters, generating structural variations.

## Reactions
  di-trans,poly-cis-Undecaprenyl diphosphate => di-trans,poly-cis-Undecaprenyl phosphate. di-trans,poly-cis-Undecaprenyl diphosphate + H2O <=> di-trans,poly-cis-Undecaprenyl phosphate + Orthophosphate (R05627, EC 3.6.1.27). Catalysed by undecaprenyl-diphosphatase: Odosp_3222; undecaprenyl-diphosphatase: Odosp_0853.
  UDP-N-acetyl-D-glucosamine + di-trans,poly-cis-Undecaprenyl phosphate => N-Acetyl-alpha-D-glucosaminyl-diphospho-ditrans,octacis-undecaprenol. UDP-N-acetyl-D-glucosamine + di-trans,poly-cis-Undecaprenyl phosphate <=> N-Acetyl-alpha-D-glucosaminyl-diphospho-ditrans,octacis-undecaprenol + UMP (R12859, EC 2.7.8.33). Catalysed by UDP-GlcNAc:undecaprenyl-phosphate/decaprenyl-phosphate GlcNAc-1-phosphate transferase: Odosp_0938.
